Chorismate biosynthesis in Rodentibacter genomosp. 2

Class: Metabolic intermediate biosynthesis. Proteins placed by automatic annotation (unreviewed entries).

Sub-pathway: chorismate from D-erythrose 4-phosphate and phosphoenolpyruvate
Step 1 of 7: 3-deoxy-7-phosphoheptulonate synthase (EC 2.5.1.54). Genes: BKK55_04075 (A0A1V3JM73)
  D-erythrose 4-phosphate + phosphoenolpyruvate + H2O = 7-phospho-2-dehydro-3-deoxy-D-arabino-heptonate + phosphate [RHEA:14717]
Step 2 of 7: 3-dehydroquinate synthase (EC 4.2.3.4). Genes: aroB (BKK55_02880, A0A1V3JN14)
  7-phospho-2-dehydro-3-deoxy-D-arabino-heptonate = 3-dehydroquinate + phosphate [RHEA:21968]
Step 3 of 7: 3-dehydroquinate dehydratase (EC 4.2.1.10). Genes: aroQ (BKK55_02450, A0A1V3JPC2)
  3-dehydroquinate = 3-dehydroshikimate + H2O [RHEA:21096]
Step 4 of 7: shikimate dehydrogenase (NADP(+)) (EC 1.1.1.25). Genes: aroE (BKK55_11045, A0A1V3JB08)
  shikimate + NADP(+) = 3-dehydroshikimate + NADPH + H(+) [RHEA:17737]
Step 5 of 7: shikimate kinase (EC 2.7.1.71). Genes: aroK (BKK55_02875, A0A1V3JNJ1)
  shikimate + ATP = 3-phosphoshikimate + ADP + H(+) [RHEA:13121]
Step 6 of 7: 3-phosphoshikimate 1-carboxyvinyltransferase (EC 2.5.1.19). Genes: aroA (BKK55_05820, A0A1V3JJ30)
  3-phosphoshikimate + phosphoenolpyruvate = 5-O-(1-carboxyvinyl)-3-phosphoshikimate + phosphate [RHEA:21256]
Step 7 of 7: chorismate synthase (EC 4.2.3.5). Genes: aroC (BKK55_07985, A0A1V3JFD8)
  5-O-(1-carboxyvinyl)-3-phosphoshikimate = chorismate + phosphate [RHEA:21020]
